DTTP biosynthesis in Pseudoalteromonas arctica

Class: Pyrimidine metabolism. Proteins placed by automatic annotation (unreviewed entries).

Member: thymidylate synthase (EC 2.1.1.45). Genes: thyA (HHO47_08875, A0A7Y0HCG8)
  dUMP + (6R)-5,10-methylene-5,6,7,8-tetrahydrofolate = 7,8-dihydrofolate + dTMP [RHEA:12104]
